Carbohydrate-active enzymes of one genome, by CAZy family (locus or protein name [GenBank protein]).
Glycoside Hydrolases (GH) in 49 proteins; GlycosylTransferases (GT) in 33 proteins; Carbohydrate Esterases (CE) in 1 proteins; Auxiliary Activitys (AA) in 1 proteins; Carbohydrate-Binding Modules (CBM) in 14 proteins

GH1
  DA078_03080 [AVW03856.1]
  DA078_00720 [AVW03416.1]
  DA078_00660 [AVW03405.1]
  DA078_00725 [AVW03417.1]
  DA078_12985 [AVW05687.1]
  DA078_14425 [AVW05958.1]
  DA078_07110 [AVW04587.1]
  DA078_13915 [AVW05862.1]
  DA078_12980 [AVW05686.1]
GH2
  DA078_00550 [AVW03384.1]
GH13
  DA078_01945 [AVW03647.1]
  DA078_01990 [AVW03656.1]
  DA078_01920 [AVW03642.1]
  DA078_02005 [AVW03659.1]
  DA078_01310 [AVW03530.1]
  DA078_02325 (TreC) [AVW03719.1]
  DA078_11115 [AVW05338.1]
  DA078_14950 [AVW06051.1]
GH25
  DA078_08600 [AVW04872.1]
  DA078_13120 [AVW05712.1]
  DA078_05900 [AVW04379.1]
  DA078_14250 [AVW05926.1]
GH25+CBM50
  DA078_06955 [AVW04561.1]
  DA078_11410 [AVW05391.1]
GH31
  DA078_00755 [AVW03422.1]
GH32
  DA078_01980 [AVW03654.1]
GH36
  DA078_00560 [AVW03386.1]
GH38
  DA078_15000 [AVW06061.1]
GH42
  DA078_00485 [AVW03373.1]
GH65
  DA078_01325 [AVW03533.1]
  DA078_01955 [AVW03649.1]
  DA078_00740 [AVW03420.1]
  DA078_08435 [AVW04842.1]
GH73
  DA078_12445 [AVW05579.1]
  DA078_05815 [AVW04362.1]
GH78
  DA078_00505 [AVW03377.1]
  DA078_00495 [AVW03375.1]
GH85+CBM32
  DA078_01960 [AVW03650.1]
GH126
  DA078_04170 [AVW06161.1]
GH170
  DA078_00715 [AVW03415.1]
  DA078_12940 [AVW05678.1]
  DA078_02255 [AVW03705.1]
  DA078_00655 [AVW03404.1]
GHnc
  DA078_06920 [AVW04554.1]
  DA078_11460 [AVW06196.1]
GT2
  DA078_09995 [AVW05144.1]
  DA078_06110 [AVW04411.1]
  DA078_07255 [AVW04614.1]
  DA078_08585 [AVW04869.1]
  DA078_09850 [AVW05116.1]
  DA078_08855 [AVW04921.1]
  DA078_06105 [AVW04410.1]
  DA078_04185 [AVW04061.1]
  DA078_07530 [AVW04667.1]
  DA078_12715 [AVW05633.1]
  DA078_10175 [AVW05180.1]
  DA078_13005 [AVW05691.1]
GT4
  DA078_06520 [AVW04481.1]
  DA078_10005 [AVW05146.1]
  DA078_06340 [AVW04457.1]
  DA078_11900 [AVW05479.1]
  DA078_06485 [AVW04475.1]
  DA078_13265 [AVW05736.1]
  DA078_10010 [AVW05147.1]
  DA078_06345 [AVW04458.1]
  DA078_06515 [AVW04480.1]
  DA078_13260 [AVW05735.1]
  DA078_12485 [AVW05587.1]
GT5
  DA078_01300 [AVW03528.1]
GT26
  DA078_03570 [AVW03945.1]
GT28
  DA078_10400 (MurG) [AVW05221.1]
GT35
  DA078_01305 [AVW03529.1]
GT51
  DA078_08535 [AVW04860.1]
  DA078_07155 [AVW04595.1]
GT111
  DA078_06145 [AVW04418.1]
GT119
  DA078_10165 [AVW05178.1]
  DA078_11225 [AVW05357.1]
GT125
  DA078_06130 [AVW04415.1]
CE9
  DA078_03560 (NagA) [AVW03943.1]
AA10
  DA078_08305 [AVW04816.1]
CBM34+GH13
  DA078_12895 [AVW05669.1]
CBM48+GH13
  DA078_01285 [AVW03525.1]
CBM50
  DA078_02490 [AVW03750.1]
  DA078_02495 [AVW03751.1]
  DA078_09085 [AVW04966.1]
  DA078_00270 [AVW06143.1]
  DA078_13275 [AVW05738.1]
  DA078_13270 [AVW05737.1]
CBM50+CBM50
  DA078_10275 [AVW05197.1]
CBM50+GHnc
  DA078_13935 [AVW05866.1]
  DA078_13930 [AVW05865.1]

Together, these records describe Lactiplantibacillus plantarum AS-8.